L-threonine biosynthesis in Nibribacter ruber

Class: Amino-acid biosynthesis. Proteins placed by automatic annotation (unreviewed entries).

Sub-pathway: L-threonine from L-aspartate
Step 1 of 5: aspartate kinase (EC 2.7.2.4). Genes: GU926_04265 (A0A6P1NY80), GU926_07505 (A0A6P1NYX9)
  L-aspartate + ATP = 4-phospho-L-aspartate + ADP [RHEA:23776]
Step 2 of 5: aspartate-semialdehyde dehydrogenase (EC 1.2.1.11). Genes: asd (GU926_14890, A0A6P1P2L1)
  L-aspartate 4-semialdehyde + phosphate + NADP(+) = 4-phospho-L-aspartate + NADPH + H(+) [RHEA:24284]
Step 3 of 5: homoserine dehydrogenase (EC 1.1.1.3). Genes: GU926_04275 (A0A6P1P068)
  L-homoserine + NADP(+) = L-aspartate 4-semialdehyde + NADPH + H(+) [RHEA:15761]
Step 5 of 5: threonine synthase (EC 4.2.3.1). Genes: GU926_02735 (A0A6P1NRF8)
  O-phospho-L-homoserine + H2O = L-threonine + phosphate [RHEA:10840]
